Organism: Fuerstiella marisgermanici. Proteins placed by automatic annotation (unreviewed entries).

Sub-pathway: sulfite from sulfate
Step 2 of 3: adenylyl-sulfate kinase (EC 2.7.1.25). Genes: cysC (Fuma_01970, A0A1P8WE98)
  adenosine 5'-phosphosulfate + ATP = 3'-phosphoadenylyl sulfate + ADP + H(+) [RHEA:24152]

Pathway: hydrogen sulfide biosynthesis (sulfur metabolism) in Fuerstiella marisgermanici.
